Organism: Micromonospora humi. Proteins placed by automatic annotation (unreviewed entries).

Member: 6-carboxytetrahydropterin synthase (EC 4.1.2.50). Genes: GA0070213_101218 (A0A1C5GMR7)
  7,8-dihydroneopterin 3'-triphosphate + H2O = 6-carboxy-5,6,7,8-tetrahydropterin + triphosphate + acetaldehyde + 2 H(+) [RHEA:27966]

Pathway: 7-cyano-7-deazaguanine biosynthesis (purine metabolism) in Micromonospora humi.
